Bacterial secretion system - Stakelama saccharophila
KEGG pathway ssaa03070
Organism: Stakelama saccharophila (Prokaryotes > Bacteria > Alphaproteobacteria > Stakelama)
Derived from the reference map by orthology, which does not show that the pathway is active here.
Only part of this genome's gene assignments is listed here.
Class: Environmental Information Processing > Membrane transport

Gram-negative bacteria secrete a wide range of proteins whose functions include biogenesis of organelles, such as pilli and flagella, nutrient acquisition, virulence, and efflux of drugs and other toxins. Six distinct secretion systems have been shown to mediate protein export through the inner and outer membranes of Gram-negative bacteria. These pathways are highly conserved throughout the Gram-negative bacterial species. In Gram-positive bacteria, secreted proteins are commonly translocated across the single membrane by the Sec pathway or the two-arginine (Tat) pathway.

## Genes
- gspD (RPR59_05945): general secretion pathway protein D [K02453]
- gspE (RPR59_05980): general secretion pathway protein E [K02454; EC 7.4.2.8]
- gspG (RPR59_05965): general secretion pathway protein G [K02456]
- gspI (RPR59_05955): general secretion pathway protein I [K02458]
- gspL (RPR59_05970): general secretion pathway protein L [K02461]
- gspM (RPR59_05975): general secretion pathway protein M [K02462]
- secA (RPR59_09640): preprotein translocase subunit SecA [K03070; EC 7.4.2.8]
- secB (RPR59_07480): preprotein translocase subunit SecB [K03071]
- secE (RPR59_11855): preprotein translocase subunit SecE [K03073]
- secF (RPR59_03800): preprotein translocase subunit SecF [K03074]
- secG (RPR59_08180): preprotein translocase subunit SecG [K03075]
- secY (RPR59_06415): preprotein translocase subunit SecY [K03076]
- ffh (RPR59_09770): signal recognition particle subunit SRP54 [K03106; EC 3.6.5.4]
- ftsY (RPR59_09790): fused signal recognition particle receptor [K03110]
- tatB (RPR59_06590): sec-independent protein translocase protein TatB [K03117]
- tatC (RPR59_06595): sec-independent protein translocase protein TatC [K03118]
- yajC (RPR59_03790): preprotein translocase subunit YajC [K03210]
- yidC (RPR59_07530): YidC/Oxa1 family membrane protein insertase [K03217]
